A KEGG organism pathway
Organism: Candidatus Nitrospira inopinata (Prokaryotes > Bacteria > Nitrospirota > Nitrospira)
Derived from the reference map by orthology, which does not show that the pathway is active here.

[Reactions]
* 2-Methyl-6-phytylquinol => 2,3-Dimethyl-5-phytylquinol. 2-Methyl-6-phytylquinol + S-Adenosyl-L-methionine <=> 2,3-Dimethyl-5-phytylquinol + S-Adenosyl-L-homocysteine (R07501, EC 2.1.1.295). Catalysed by MPBQ/MSBQ methyltransferase: NITINOP_0343.
* 6-Geranylgeranyl-2-methylbenzene-1,4-diol => 6-Geranylgeranyl-2,3-dimethylbenzene-1,4-diol. S-Adenosyl-L-methionine + 6-Geranylgeranyl-2-methylbenzene-1,4-diol <=> S-Adenosyl-L-homocysteine + 6-Geranylgeranyl-2,3-dimethylbenzene-1,4-diol (R10710, EC 2.1.1.295). Catalysed by MPBQ/MSBQ methyltransferase: NITINOP_0343.
* 4-Hydroxybenzoate + all-trans-Polyprenyl diphosphate => 4-Hydroxy-3-polyprenylbenzoate. all-trans-Polyprenyl diphosphate + 4-Hydroxybenzoate <=> 4-Hydroxy-3-polyprenylbenzoate + Diphosphate (R05000, EC 2.5.1.39). Catalysed by 4-hydroxybenzoate polyprenyltransferase: ubiA (NITINOP_1600).
* 2-Methoxy-6-all-trans-polyprenyl-1,4-benzoquinol => 5-Methoxy-2-methyl-3-(all-trans-polyprenyl)benzene-1,4-diol. S-Adenosyl-L-methionine + 2-Methoxy-6-all-trans-polyprenyl-1,4-benzoquinol <=> S-Adenosyl-L-homocysteine + 5-Methoxy-2-methyl-3-(all-trans-polyprenyl)benzene-1,4-diol (R09737, EC 2.1.1.201). Catalysed by demethylmenaquinone methyltransferase / 2-methoxy-6-polyprenyl-1,4-benzoquinol methylase: NITINOP_0211, ubiE (NITINOP_1333).
* Demethylmenaquinol => Menaquinol. Demethylmenaquinol + S-Adenosyl-L-methionine <=> Menaquinol + S-Adenosyl-L-homocysteine (R09736, EC 2.1.1.163). Catalysed by demethylmenaquinone methyltransferase / 2-methoxy-6-polyprenyl-1,4-benzoquinol methylase: NITINOP_0211, ubiE.
* Chorismate <=> 4-Hydroxybenzoate. 4-Hydroxybenzoate + Pyruvate <=> Chorismate (R01302, EC 4.1.3.40). Catalysed by chorismate lyase / 3-hydroxybenzoate synthase: NITINOP_0197.
* 2-Methyl-6-solanyl-1,4-benzoquinol => Plastoquinol-9. S-Adenosyl-L-methionine + 2-Methyl-6-solanyl-1,4-benzoquinol <=> S-Adenosyl-L-homocysteine + Plastoquinol-9 (R10709, EC 2.1.1.295). Catalysed by MPBQ/MSBQ methyltransferase: NITINOP_0343.
* Phylloquinone => Phylloquinol. Phylloquinone + NADH + H+ <=> Phylloquinol + NAD+ (R03816, EC 1.6.5.2). Catalysed by NAD(P)H dehydrogenase (quinone): wrbA (NITINOP_3284).
* Menaquinone => Menaquinol. Menaquinone + H+ + NADH <=> Menaquinol + NAD+ (R02964, EC 1.6.5.2). Catalysed by NAD(P)H dehydrogenase (quinone): wrbA.
* 2-Polyprenyl-6-methoxy-1,4-benzoquinone + S-Adenosyl-L-methionine <=> 2-Polyprenyl-3-methyl-6-methoxy-1,4-benzoquinone + S-Adenosyl-L-homocysteine (R08774). Catalysed by demethylmenaquinone methyltransferase / 2-methoxy-6-polyprenyl-1,4-benzoquinol methylase: NITINOP_0211, ubiE.

This pathway is Ubiquinone and other terpenoid-quinone biosynthesis - Candidatus Nitrospira inopinata.
KEGG pathway nio00130
Class: Metabolism > Metabolism of cofactors and vitamins
